Purine catabolism in Photobacterium angustum S14
Subsystem of AGORA2 Photobacterium angustum S14, a genome-scale metabolic model of Photobacterium angustum S14, version 2.01. It holds 10 reactions and 12 genes.
Reactions are grouped by the subsystem they have in other AGORA2 strains.

1. 5aizc decarboxylase (5AIZCDC), EC 4.1.1.21
   5-amino-1-(5-phospho-D-ribosyl)imidazole-4-carboxylate + H+ -> 5-amino-1-(5-phospho-D-ribosyl)imidazole + CO2  (cytoplasm)
   Genes: (Photobacterium_angustum_S14__.RAST.CDS.427 and Photobacterium_angustum_S14__.RAST.CDS.428) or Photobacterium_angustum_S14__.RAST.CDS.427 or Photobacterium_angustum_S14__.RAST.CDS.428
   MetaNetX MNXR81638

2. Adenosine Deaminase (ADA), EC 3.5.4.4
   Adenosine + H2O + H+ -> Inosine + Ammonium  (cytoplasm)
   Genes: Photobacterium_angustum_S14__.RAST.CDS.493
   Rhea 24411; KEGG R01560; MetaNetX MNXR95432

3. Purine-Nucleoside Phosphorylase (Inosine) (PUNP5), EC 2.4.2.1, 2.4.2.15
   Inosine + phosphate <-> Hypoxanthine + alpha-D-Ribose 1-phosphate  (cytoplasm)
   Genes: Photobacterium_angustum_S14__.RAST.CDS.2673 or Photobacterium_angustum_S14__.RAST.CDS.4235 or Photobacterium_angustum_S14__.RAST.CDS.2925
   Rhea 27649; KEGG R01863; MetaNetX MNXR103347

4. Purine-Nucleoside Phosphorylase (Deoxyinosine) (PUNP6), EC 2.4.2.1, 2.4.2.4
   Deoxyinosine + phosphate <-> 2-Deoxy-D-ribose 1-phosphate + Hypoxanthine  (cytoplasm)
   Genes: Photobacterium_angustum_S14__.RAST.CDS.2673 or Photobacterium_angustum_S14__.RAST.CDS.4235 or Photobacterium_angustum_S14__.RAST.CDS.2925
   Rhea 27753; KEGG R02748; MetaNetX MNXR103348

5. Purine-Nucleoside Phosphorylase (Deoxyadenosine) (PUNP2), EC 2.4.2.1
   2-deoxyadenosine + phosphate <-> 2-Deoxy-D-ribose 1-phosphate + Adenine  (cytoplasm)
   Genes: Photobacterium_angustum_S14__.RAST.CDS.4235 or Photobacterium_angustum_S14__.RAST.CDS.2673 or Photobacterium_angustum_S14__.RAST.CDS.2925
   Rhea 27745; KEGG R02557; MetaNetX MNXR103344

6. Purine-Nucleoside Phosphorylase (Deoxyguanosine) (PUNP4), EC 2.4.2.1, 2.4.2.4
   Deoxyguanosine + phosphate <-> 2-Deoxy-D-ribose 1-phosphate + Guanine  (cytoplasm)
   Genes: Photobacterium_angustum_S14__.RAST.CDS.2925 or Photobacterium_angustum_S14__.RAST.CDS.4235 or Photobacterium_angustum_S14__.RAST.CDS.2673
   Rhea 27741; KEGG R01969; MetaNetX MNXR103346

7. Purine-Nucleoside Phosphorylase (Guanosine) (PUNP3), EC 2.4.2.1, 2.4.2.15
   Guanosine + phosphate <-> Guanine + alpha-D-Ribose 1-phosphate  (cytoplasm)
   Genes: Photobacterium_angustum_S14__.RAST.CDS.2673 or Photobacterium_angustum_S14__.RAST.CDS.4235 or Photobacterium_angustum_S14__.RAST.CDS.2925
   Rhea 13236; KEGG R02147; MetaNetX MNXR103345

8. adenosine hydrolase (ADNUC), EC 3.2.2.8
   Adenosine + H2O -> Adenine + D-ribose  (cytoplasm)
   Genes: Photobacterium_angustum_S14__.RAST.CDS.3372
   MetaNetX MNXR68287

9. 5-Nucleotidase (IMP) (NTD11), EC 3.1.3.5, 3.1.3.99
   H2O + IMP -> Inosine + phosphate  (cytoplasm)
   Genes: Photobacterium_angustum_S14__.RAST.CDS.916 or Photobacterium_angustum_S14__.RAST.CDS.3629 or Photobacterium_angustum_S14__.RAST.CDS.4192
   Rhea 27721; KEGG R01126; MetaNetX MNXR102030

10. Xanthine phosphoribosyltransferase, reversible (XPPTr), EC 2.4.2.22, 2.4.2.8
   Diphosphate + Xanthosine 5-phosphate <-> 5-Phospho-alpha-D-ribose 1-diphosphate + Xanthine  (cytoplasm)
   Genes: Photobacterium_angustum_S14__.RAST.CDS.703 or Photobacterium_angustum_S14__.RAST.CDS.998
   MetaNetX MNXR70076